Gluconeogenesis in Arachidicoccus ginsenosidivorans

Class: Carbohydrate biosynthesis. Proteins placed by automatic annotation (unreviewed entries).

Member: glucose-6-phosphate isomerase (EC 5.3.1.9). Genes: pgi (FSB73_15620, A0A5B8VMT1)
  alpha-D-glucose 6-phosphate = beta-D-fructose 6-phosphate [RHEA:11816]
Member: triose-phosphate isomerase (EC 5.3.1.1). Genes: tpiA (FSB73_11565, A0A5B8VPN4)
  D-glyceraldehyde 3-phosphate = dihydroxyacetone phosphate [RHEA:18585]
Member: phosphoenolpyruvate carboxykinase (ATP) (EC 4.1.1.49). Genes: pckA (FSB73_13840, A0A5B8VM62)
  oxaloacetate + ATP = phosphoenolpyruvate + ADP + CO2 [RHEA:18617]
